Redox homeostasis > enzymatic reactive oxygen scavenging
Cardamine hirsuta, MapMan bin assignment (PLAZA 5.0)

Identifier: 10.2
Parent bin: Redox homeostasis
Child terms with annotated genes: Redox homeostasis > enzymatic reactive oxygen scavenging > superoxide dismutase activities (9); Redox homeostasis > enzymatic reactive oxygen scavenging > catalase (3); Redox homeostasis > enzymatic reactive oxygen scavenging > glutathione peroxidase (9)

Redox homeostasis > enzymatic reactive oxygen scavenging > superoxide dismutase activities (9):
CARHR166500 CARHR232490 CARHR194970 CARHR256990 CARHR085500 CARHR190230 CARHR012800 CARHR008750 CARHR121080

Redox homeostasis > enzymatic reactive oxygen scavenging > catalase (3):
CARHR021080 CARHR021090 CARHR243370

Redox homeostasis > enzymatic reactive oxygen scavenging > glutathione peroxidase (9):
- CARHR047900
- CARHR116630
- CARHR125200
- CARHR138430
- CARHR143540
- CARHR173380
- CARHR239790
- CARHR254810
- CARHR258340
